MapMan bin: RNA processing > RNA modification > tRNA methylation > TRM6-TRM61 tRNA adenosine-methyltransferase complex > component TRM61
Species: Setaria italica
Database: MapMan bin assignment (PLAZA 5.0)
Identifier: 16.5.7.1.1
Parent bin: RNA processing > RNA modification > tRNA methylation > TRM6-TRM61 tRNA adenosine-methyltransferase complex

Genes assigned to this bin (1):
- Seita.7G050100
